Type IV secretion system in Anaerotruncus colihominis VE303-02

Genome GCF_023008305.1 (Clostridia); 2 of 18 orthologous groups present.

- VirB4, Type IV secretion system ATPase VirB4 (COG3451): K5I23_RS02280 (WP_154250554.1, 592 aa), K5I23_RS09350 (WP_024729640.1, 756 aa), K5I23_RS11155 (WP_024729881.1, 1015 aa)
- VirD4, Type IV secretion/DNA transfer system ATPase VirD4/TraG/TraD (COG3505): K5I23_RS04720 (WP_070097900.1, 581 aa), K5I23_RS09565 (WP_024729657.1, 981 aa), K5I23_RS11130 (WP_243176302.1, 594 aa)
Not found in this genome: VirB1 (COG6031), VirB2 (COG3838), VirB3 (COG3702), VirB5 (COG6032), VirB6 (COG3704), VirB7 (COG6033), VirB8 (COG3736), VirB9 (COG3504), VirB10 (COG2948), VirB11 (COG0630), VirD2 (COG3843), VirJ (COG3946), TraF (COG4959), TrbD (COG5268), TrbF (COG3701), TrbL (COG3846)
